Lipoprotein biosynthesis (diacylglyceryl transfer) in Mycobacterium marinum M

Class: Protein modification. Proteins placed by automatic annotation (unreviewed entries).

Member: phosphatidylglycerol--prolipoprotein diacylglyceryl transferase (EC 2.5.1.145). Genes: lgt (MMAR_2416, B2HQY0)
  L-cysteinyl-[prolipoprotein] + a 1,2-diacyl-sn-glycero-3-phospho-(1'-sn-glycerol) = an S-1,2-diacyl-sn-glyceryl-L-cysteinyl-[prolipoprotein] + sn-glycerol 1-phosphate + H(+) [RHEA:56712]
